# Secondary metabolism > terpenoids > mevalonate pathway > isopentenyl diphosphate isomerase

Organism: Trochodendron aralioides
Source: MapMan bin assignment (PLAZA 5.0)

Genes assigned to this bin (2):
- TAR636G3604
- TAR365G0109

Identifier: 9.1.1.7
Parent bin: Secondary metabolism > terpenoids > mevalonate pathway
